Glycerophospholipid metabolism in Methanosalsum zhilinae DSM 4017
Subsystem of KBase model GCF_000217995.1, a genome-scale metabolic model of Methanosalsum zhilinae DSM 4017. It holds 29 reactions and 4 genes.
The model file names no subsystems; reactions are grouped by the subsystem or pathway that their identifiers have in BiGG, VMH, KEGG or MetaCyc, so a group may be only a fragment of its pathway.

reaction | equation | compartment | EC | gene rule | PMID
rxn08308_c0: CDP-diacylglycerol synthetase (n-C14:1) | CTP + 1,2-ditetradec-7-enoyl-sn-glycerol 3-phosphate <-> PPi + H+ + CDP-1,2-ditetradec-7-enoylglycerol | cytosol | 2.7.7.41 | MZHIL_RS03190 | -
rxn09110_c0: Phosphatidylglycerol synthase (n-C14:1) | Glycerol-3-phosphate + CDP-1,2-ditetradec-7-enoylglycerol <-> CMP + Phosphatidylglycerophosphate ditetradec-7-enoyl | cytosol | 2.7.8.5 | pgsA | -
rxn09207_c0: Phosphatidylserine syntase (n-C14:1) | L-Serine + CDP-1,2-ditetradec-7-enoylglycerol -> CMP + 2 H+ + phosphatidylserine ditetradec-7-enoyl | cytosol | 2.7.8.8 | MZHIL_RS08455 | -
rxn09199_c0: Phosphatidylserine decarboxylase (n-C14:1) | 2 H+ + phosphatidylserine ditetradec-7-enoyl <-> CO2 + phosphatidylethanolamine ditetradec-7-enoyl | cytosol | 4.1.1.65 | MZHIL_RS08450 | -
rxn08311_c0: CDP-diacylglycerol synthetase (n-C18:0) | CTP + 1,2-dioctadecanoyl-sn-glycerol 3-phosphate <-> PPi + H+ + CDP-1,2-dioctadecanoylglycerol | cytosol | 2.7.7.41 | MZHIL_RS03190 | -
rxn09210_c0: Phosphatidylserine syntase (n-C18:0) | L-Serine + CDP-1,2-dioctadecanoylglycerol -> CMP + 2 H+ + phosphatidylserine dioctadecanoyl | cytosol | 2.7.8.8 | MZHIL_RS08455 | -
rxn09202_c0: Phosphatidylserine decarboxylase (n-C18:0) | 2 H+ + phosphatidylserine dioctadecanoyl <-> CO2 + phosphatidylethanolamine dioctadecanoyl | cytosol | 4.1.1.65 | MZHIL_RS08450 | -
rxn09113_c0: Phosphatidylglycerol synthase (n-C18:0) | Glycerol-3-phosphate + CDP-1,2-dioctadecanoylglycerol <-> CMP + Phosphatidylglycerophosphate dioctadecanoyl | cytosol | 2.7.8.5 | pgsA | -
rxn09106_c0: phosphatidylglycerol phosphate phosphatase (n-C18:0) | H2O + Phosphatidylglycerophosphate dioctadecanoyl -> Phosphate + H+ + Phosphatidylglycerol dioctadecanoyl | cytosol | 3.1.3.27 | - | -
rxn08306_c0: CDP-diacylglycerol synthetase (n-C12:0) | CTP + 1,2-didodecanoyl-sn-glycerol 3-phosphate <-> PPi + H+ + CDP-1,2-didodecanoylglycerol | cytosol | 2.7.7.41 | MZHIL_RS03190 | -
rxn09205_c0: Phosphatidylserine syntase (n-C12:0) | L-Serine + CDP-1,2-didodecanoylglycerol -> CMP + 2 H+ + phosphatidylserine didodecanoyl | cytosol | 2.7.8.8 | MZHIL_RS08455 | -
rxn09197_c0: Phosphatidylserine decarboxylase (n-C12:0) | 2 H+ + phosphatidylserine didodecanoyl <-> CO2 + phosphatidylethanolamine didodecanoyl | cytosol | 4.1.1.65 | MZHIL_RS08450 | -
rxn09108_c0: Phosphatidylglycerol synthase (n-C12:0) | Glycerol-3-phosphate + CDP-1,2-didodecanoylglycerol <-> CMP + Phosphatidylglycerophosphate didodecanoyl | cytosol | 2.7.8.5 | pgsA | -
rxn08310_c0: CDP-diacylglycerol synthetase (n-C16:1) | CTP + 1,2-dihexadec-9-enoyl-sn-glycerol 3-phosphate <-> PPi + H+ + CDP-1,2-dihexadec-9-enoylglycerol | cytosol | 2.7.7.41 | MZHIL_RS03190 | -
rxn09209_c0: Phosphatidylserine syntase (n-C16:1) | L-Serine + CDP-1,2-dihexadec-9-enoylglycerol -> CMP + 2 H+ + phosphatidylserine dihexadec-9-enoyl | cytosol | 2.7.8.8 | MZHIL_RS08455 | -
rxn09201_c0: Phosphatidylserine decarboxylase (n-C16:1) | 2 H+ + phosphatidylserine dihexadec-9-enoyl <-> CO2 + phosphatidylethanolamine dihexadec-9enoyl | cytosol | 4.1.1.65 | MZHIL_RS08450 | -
rxn09112_c0: Phosphatidylglycerol synthase (n-C16:1) | Glycerol-3-phosphate + CDP-1,2-dihexadec-9-enoylglycerol <-> CMP + Phosphatidylglycerophosphate dihexadec-9-enoyl | cytosol | 2.7.8.5 | pgsA | -
rxn08312_c0: CDP-diacylglycerol synthetase (n-C18:1) | CTP + 1,2-dioctadec-11-enoyl-sn-glycerol 3-phosphate <-> PPi + H+ + CDP-1,2-dioctadec-11-enoylglycerol | cytosol | 2.7.7.41 | MZHIL_RS03190 | -
rxn09114_c0: Phosphatidylglycerol synthase (n-C18:1) | Glycerol-3-phosphate + CDP-1,2-dioctadec-11-enoylglycerol <-> CMP + Phosphatidylglycerophosphate dioctadec-11-enoyl | cytosol | 2.7.8.5 | pgsA | -
rxn09211_c0: Phosphatidylserine syntase (n-C18:1) | L-Serine + CDP-1,2-dioctadec-11-enoylglycerol -> CMP + 2 H+ + phosphatidylserine dioctadec-11-enoyl | cytosol | 2.7.8.8 | MZHIL_RS08455 | -
rxn09203_c0: Phosphatidylserine decarboxylase (n-C18:1) | 2 H+ + phosphatidylserine dioctadec-11-enoyl <-> CO2 + phosphatidylethanolamine dioctadec-11-enoyl | cytosol | 4.1.1.65 | MZHIL_RS08450 | -
rxn08309_c0: CDP-diacylglycerol synthetase (n-C16:0) | CTP + 1,2-dihexadecanoyl-sn-glycerol 3-phosphate <-> PPi + H+ + CDP-1,2-dihexadecanoylglycerol | cytosol | 2.7.7.41 | MZHIL_RS03190 | -
rxn09111_c0: Phosphatidylglycerol synthase (n-C16:0) | Glycerol-3-phosphate + CDP-1,2-dihexadecanoylglycerol <-> CMP + Phosphatidylglycerophosphate dihexadecanoyl | cytosol | 2.7.8.5 | pgsA | -
rxn09208_c0: Phosphatidylserine syntase (n-C16:0) | L-Serine + CDP-1,2-dihexadecanoylglycerol -> CMP + 2 H+ + phosphatidylserine dihexadecanoyl | cytosol | 2.7.8.8 | MZHIL_RS08455 | -
rxn09200_c0: Phosphatidylserine decarboxylase (n-C16:0) | 2 H+ + phosphatidylserine dihexadecanoyl <-> CO2 + phosphatidylethanolamine dihexadecanoyl | cytosol | 4.1.1.65 | MZHIL_RS08450 | -
rxn08307_c0: CDP-diacylglycerol synthetase (n-C14:0) | CTP + 1,2-ditetradecanoyl-sn-glycerol 3-phosphate <-> PPi + H+ + CDP-1,2-ditetradecanoylglycerol | cytosol | 2.7.7.41 | MZHIL_RS03190 | -
rxn09206_c0: Phosphatidylserine syntase (n-C14:0) | L-Serine + CDP-1,2-ditetradecanoylglycerol -> CMP + 2 H+ + phosphatidylserine ditetradecanoyl | cytosol | 2.7.8.8 | MZHIL_RS08455 | -
rxn09198_c0: Phosphatidylserine decarboxylase (n-C14:0) | 2 H+ + phosphatidylserine ditetradecanoyl <-> CO2 + phosphatidylethanolamine ditetradecanoyl | cytosol | 4.1.1.65 | MZHIL_RS08450 | -
rxn09109_c0: Phosphatidylglycerol synthase (n-C14:0) | Glycerol-3-phosphate + CDP-1,2-ditetradecanoylglycerol <-> CMP + Phosphatidylglycerophosphate ditetradecanoyl | cytosol | 2.7.8.5 | pgsA | -